DNA damage response > DNA damage sensing and signalling > DNA damage checkpoint activation > 9-1-1 complex recruiting factor (RAD17)
Gossypium hirsutum, MapMan bin assignment (PLAZA 5.0)

Identifier: 14.1.3.3
Parent bin: DNA damage response > DNA damage sensing and signalling > DNA damage checkpoint activation

Genes assigned to this bin (2):
- Gohir.A10G098700
- Gohir.D10G089300
